Glutathione metabolism in Rippkaea orientalis PCC 8801
Subsystem of KBase model GCF_000021805.1, a genome-scale metabolic model of Rippkaea orientalis PCC 8801. It holds 5 reactions and 8 genes.
The model file names no subsystems; reactions are grouped by the subsystem or pathway that their identifiers have in BiGG, VMH, KEGG or MetaCyc, so a group may be only a fragment of its pathway.

1. gamma-L-Glutamyl-L-cysteine:glycine ligase (ADP-forming) (rxn00351_c0), EC 6.3.2.3
   ATP + Glycine + gamma-Glutamylcysteine → ADP + Phosphate + GSH + H+  (cytosol)
   Genes: PCC8801_RS19580
   KEGG R00497

2. Glutathione:hydrogen-peroxide oxidoreductase (rxn00205_c0), EC 1.11.1.9
   H2O2 + 2 GSH → 2 H2O + Oxidized glutathione  (cytosol)
   Genes: PCC8801_RS19155
   KEGG R00274

3. glutathione:NADP+ oxidoreductase (rxn00086_c0), EC 1.6.4.2, 1.8.1.7
   NADP + 2 GSH ⇌ NADPH + H+ + Oxidized glutathione  (cytosol)
   Genes: PCC8801_RS02005
   KEGG R00115

4. glutathione gamma-glutamylaminopeptidase (rxn00350_c0), EC 2.3.2.2, 3.4.19.13
   H2O + GSH ⇌ L-Glutamate + Cys-Gly  (cytosol)
   Genes: PCC8801_RS02550
   KEGG R00494

5. L-cysteinylglycine dipeptidase (rxn00650_c0), EC 3.4.11.1, 3.4.11.2, 3.4.11.23
   H2O + Cys-Gly ⇌ Glycine + L-Cysteine  (cytosol)
   Genes: (PCC8801_RS05500 and PCC8801_RS20685) or PCC8801_RS18840 or PCC8801_RS17475 or PCC8801_RS17475
   KEGG R00899

Genes: PCC8801_RS19580, PCC8801_RS05500, PCC8801_RS20685, PCC8801_RS18840, PCC8801_RS17475, PCC8801_RS19155, PCC8801_RS02550, PCC8801_RS02005